A KEGG organism pathway
Organism: Serratia symbiotica (Prokaryotes > Bacteria > Enterobacteria > Serratia)
Derived from the reference map by orthology, which does not show that the pathway is active here.

## Reaction sequence 1
1. Pyruvate + Thiamin diphosphate => 2-(alpha-Hydroxyethyl)thiamine diphosphate. Pyruvate + Thiamin diphosphate <=> 2-(alpha-Hydroxyethyl)thiamine diphosphate + CO2 (R00014, EC 1.2.4.1). Catalysed by pyruvate dehydrogenase E1 component: aceE (SCc_574).
2. 2-(alpha-Hydroxyethyl)thiamine diphosphate + Enzyme N6-(lipoyl)lysine <=> [Dihydrolipoyllysine-residue acetyltransferase] S-acetyldihydrolipoyllysine + Thiamin diphosphate (R03270, EC 1.2.4.1). Catalysed by pyruvate dehydrogenase E1 component: aceE.
3. [Dihydrolipoyllysine-residue acetyltransferase] S-acetyldihydrolipoyllysine <=> Acetyl-CoA + Enzyme N6-(dihydrolipoyl)lysine. Acetyl-CoA + Enzyme N6-(dihydrolipoyl)lysine <=> CoA + [Dihydrolipoyllysine-residue acetyltransferase] S-acetyldihydrolipoyllysine (R02569, EC 2.3.1.12). Catalysed by pyruvate dehydrogenase E2 component (dihydrolipoyllysine-residue acetyltransferase): aceF (SCc_573).
  Alternative to steps 1-3: Pyruvate => Acetyl-CoA. Pyruvate + CoA + NAD+ <=> Acetyl-CoA + CO2 + NADH + H+ (R00209, EC 1.2.1.104). Catalysed by pyruvate dehydrogenase E1 component: aceE; dihydrolipoyl dehydrogenase: lpdA (SCc_572); pyruvate dehydrogenase E2 component (dihydrolipoyllysine-residue acetyltransferase): aceF.
4. Enzyme N6-(dihydrolipoyl)lysine <=> Enzyme N6-(lipoyl)lysine. Enzyme N6-(dihydrolipoyl)lysine + NAD+ <=> Enzyme N6-(lipoyl)lysine + NADH + H+ (R07618, EC 1.8.1.4). Catalysed by dihydrolipoyl dehydrogenase: lpdA.

## Further reactions
  Succinyl-CoA <=> Succinate. ATP + Succinate + CoA <=> ADP + Orthophosphate + Succinyl-CoA (R00405, EC 6.2.1.5). Catalysed by succinyl-CoA synthetase alpha subunit: sucD (SCc_251); succinyl-CoA synthetase beta subunit: sucC (SCc_252).

## Compounds on the reference map, across all species
Pyruvate; Acetyl-CoA; 2-Oxoglutarate; Oxaloacetate; Succinate; Thiamin diphosphate; Phosphoenolpyruvate; Succinyl-CoA; Fumarate; (S)-Malate; Citrate; Isocitrate; cis-Aconitate; 2-(alpha-Hydroxyethyl)thiamine diphosphate; Oxalosuccinate; 3-Carboxy-1-hydroxypropyl-ThPP; Enzyme N6-(lipoyl)lysine; Enzyme N6-(dihydrolipoyl)lysine; [Dihydrolipoyllysine-residue succinyltransferase] S-succinyldihydrolipoyllysine; [Dihydrolipoyllysine-residue acetyltransferase] S-acetyldihydrolipoyllysine

The pathway described above: Citrate cycle (TCA cycle) - Serratia symbiotica
KEGG pathway ssz00020
Class: Metabolism > Carbohydrate metabolism

The citrate cycle (TCA cycle, Krebs cycle) is an important aerobic pathway for the final steps of the oxidation of carbohydrates and fatty acids. The cycle starts with acetyl-CoA, the activated form of acetate, derived from glycolysis and pyruvate oxidation for carbohydrates and from beta oxidation of fatty acids. The two-carbon acetyl group in acetyl-CoA is transferred to the four-carbon compound of oxaloacetate to form the six-carbon compound of citrate. In a series of reactions two carbons in citrate are oxidized to CO2 and the reaction pathway supplies NADH for use in the oxidative phosphorylation and other metabolic processes. The pathway also supplies important precursor metabolites including 2-oxoglutarate. At the end of the cycle the remaining four-carbon part is transformed back to oxaloacetate. According to the genome sequence data, many organisms seem to lack genes for the full cycle, but contain genes for specific segments.

## Modules complete in this genome
  Pyruvate oxidation, pyruvate => acetyl-CoA (M00307)

## Related pathways
  Glycolysis / Gluconeogenesis; Ascorbate and aldarate metabolism; Fatty acid biosynthesis; Oxidative phosphorylation; Alanine, aspartate and glutamate metabolism; Valine, leucine and isoleucine degradation; D-Amino acid metabolism; Glyoxylate and dicarboxylate metabolism
